One subsystem of AGORA2 Roseburia faecis ERR1022321, a genome-scale metabolic model of Roseburia faecis ERR1022321, version 2.01: 25 reactions and 13 genes.

1. Cobinamide adenyltransferase, EC 2.5.1.17
   ATP + Cobinamide + H+ <-> Adenosyl cobinamide + triphosphate(5-)  (cytosol)
   Genes: ERR1022321.contigs.RAST.CDS.1228

2. Adenosyl cobinamide kinase, EC 2.7.1.156
   Adenosyl cobinamide + ATP -> Adenosyl cobinamide phosphate + ADP + H+  (cytosol)
   Genes: ERR1022321.contigs.RAST.CDS.2729

3. Adenosyl cobinamide phosphate guanyltransferase, EC 2.7.1.156
   Adenosyl cobinamide phosphate + GTP + H+ -> Adenosine-GDP-cobinamide + Diphosphate  (cytosol)
   Genes: ERR1022321.contigs.RAST.CDS.2729

4. Adenosylcobalamin 5-phosphate synthase, EC 3.1.3.73
   Adenosine-GDP-cobinamide + N1-(alpha-D-ribosyl)-5,6-dimethylbenzimidazole -> Adenosylcobalamin + GMP + H+  (cytosol)
   Genes: ERR1022321.contigs.RAST.CDS.2728

5. Adenosyl cobinamide kinase (GTP), EC 2.7.1.156
   Adenosyl cobinamide + GTP -> Adenosyl cobinamide phosphate + GDP + H+  (cytosol)
   Genes: ERR1022321.contigs.RAST.CDS.2729

6. precorrin-8X methylmutase, EC 5.4.1.2
   cobalt-precorrin 8 <-> Cobyrinate  (cytosol)
   Genes: ERR1022321.contigs.RAST.CDS.2403

7. Oxygen Independent coproporphyrinogen-III oxidase, EC 1.3.99.22
   2 S-Adenosyl-L-methionine + Coproporphyrinogen III -> 2 CO2 + 2 5-Deoxyadenosine + 2 L-methionine + Protoporphyrinogen IX  (cytosol)

8. cob(I)yrinic acid a,c-diamide adenosyltransferase, EC 2.5.1.17
   ATP + Cob(I)yrinate a,c diamide + H+ -> Adenosyl cobyrinate diamide + triphosphate(5-)  (cytosol)
   Genes: ERR1022321.contigs.RAST.CDS.1228

9. adenosylcobyric acid synthase (glutamine-hydrolysing), EC 6.3.5.10
   Adenosyl cobyrinate diamide + 4 ATP + 4 L-glutamine + 4 H2O -> adenosyl-cobyric acid + 4 ADP + 4 L-glutamate + 4 H+ + 4 phosphate  (cytosol)
   Genes: ERR1022321.contigs.RAST.CDS.2732

10. adenosylcobinamide-phosphate synthase, EC 6.3.1.10
   adenosyl-cobyric acid + 1-Aminopropan-2-ol + ATP -> Adenosyl cobinamide + ADP + H+ + phosphate  (cytosol)
   Genes: ERR1022321.contigs.RAST.CDS.2725

11. adenosylcobinamide-phosphate synthase, EC 6.3.1.10
   adenosyl-cobyric acid + D-1-Aminopropan-2-ol O-phosphate + ATP -> Adenosyl cobinamide phosphate + ADP + H+ + phosphate  (cytosol)
   Genes: ERR1022321.contigs.RAST.CDS.2725

12. precorrin-3B C17-methyltransferase, EC 2.1.1.131
   S-Adenosyl-L-methionine + Precorrin 3B -> S-Adenosyl-L-homocysteine + 3 H+ + Precorrin 4  (cytosol)
   Genes: ERR1022321.contigs.RAST.CDS.2399

13. S adenosyl L methionine precorrin 1 C methyltransferase
   S-Adenosyl-L-methionine + Precorrin 1 <-> S-Adenosyl-L-homocysteine + dihydrosirohydrochlorin  (cytosol)
   Genes: ERR1022321.contigs.RAST.CDS.1959

14. S adenosyl L methionine uroporphyrinogen III C methyltransferase
   S-Adenosyl-L-methionine + Uroporphyrinogen III <-> S-Adenosyl-L-homocysteine + H+ + Precorrin 1  (cytosol)
   Genes: ERR1022321.contigs.RAST.CDS.1959

15. precorrin-2 C20-methyltransferase, EC 2.1.1.130
   S-Adenosyl-L-methionine + dihydrosirohydrochlorin -> S-Adenosyl-L-homocysteine + H+ + Precorrin 3 A  (cytosol)
   Genes: ERR1022321.contigs.RAST.CDS.2396

16. sirohydrochlorin dehydrogenase (NAD), EC 1.3.1.76, 2.1.1.107
   dihydrosirohydrochlorin + NAD+ -> H+ + NADH + sirohydrochlorin  (cytosol)

17. sirohydrochlorin cobaltochelatase, irreversible, EC 4.99.1.3
   Co2+ + sirohydrochlorin -> cobalt-precorrin 2 + H+  (cytosol)
   Genes: ERR1022321.contigs.RAST.CDS.2476

18. precorrin-2 C20-methyltransferase, EC 2.1.1.130
   S-Adenosyl-L-methionine + cobalt-precorrin 2 -> S-Adenosyl-L-homocysteine + cobalt-precorrin 3 + H+  (cytosol)
   Genes: ERR1022321.contigs.RAST.CDS.2396

19. precorrin-3B C17-methyltransferase, EC 2.1.1.131
   S-Adenosyl-L-methionine + cobalt-precorrin 3 -> S-Adenosyl-L-homocysteine + cobalt-precorrin 4  (cytosol)
   Genes: ERR1022321.contigs.RAST.CDS.2399

20. precorrin-4 C11-methyltransferase, EC 2.1.1.133
   S-Adenosyl-L-methionine + cobalt-precorrin 4 -> S-Adenosyl-L-homocysteine + cobalt-precorrin 5 + H+  (cytosol)
   Genes: ERR1022321.contigs.RAST.CDS.2401

21. sirohydrochlorin ferrochelatase, EC 2.1.1.107, 1.3.1.76, 4.99.1.4
   Fe2+ + sirohydrochlorin -> 3 H+ + Siroheme  (cytosol)

22. precorrin-4 C11-methyltransferase, EC 2.1.1.133
   S-Adenosyl-L-methionine + Precorrin 4 -> S-Adenosyl-L-homocysteine + H+ + Precorrin 5  (cytosol)
   Genes: ERR1022321.contigs.RAST.CDS.2401

23. precorrin-8X methylmutase, EC 5.4.1.2
   H+ + Precorrin 8 -> Hydrogenobyrinate  (cytosol)
   Genes: ERR1022321.contigs.RAST.CDS.2403

24. alpha-ribazole 5-phosphate phosphatase, EC 3.1.3.-
   N1-(5-Phospho-alpha-D-ribosyl)-5,6-dimethylbenzimidazole + H2O -> phosphate + N1-(alpha-D-ribosyl)-5,6-dimethylbenzimidazole  (cytosol)
   Genes: ERR1022321.contigs.RAST.CDS.2726

25. threonine-phosphate decarboxylase, EC 4.1.1.81
   H+ + L-Threonine O-3-phosphate -> D-1-Aminopropan-2-ol O-phosphate + CO2  (cytosol)
   Genes: ERR1022321.contigs.RAST.CDS.2404

Genes: ERR1022321.contigs.RAST.CDS.2729, ERR1022321.contigs.RAST.CDS.2725, ERR1022321.contigs.RAST.CDS.2732, ERR1022321.contigs.RAST.CDS.2728, ERR1022321.contigs.RAST.CDS.1228, ERR1022321.contigs.RAST.CDS.2396, ERR1022321.contigs.RAST.CDS.2399, ERR1022321.contigs.RAST.CDS.2401, ERR1022321.contigs.RAST.CDS.2403, ERR1022321.contigs.RAST.CDS.1959, ERR1022321.contigs.RAST.CDS.2726, ERR1022321.contigs.RAST.CDS.2476, ERR1022321.contigs.RAST.CDS.2404

Subsystem: Vitamin B12 metabolism